Pathway: Biosynthesis of various plant secondary metabolites - Phaeoacremonium minimum
KEGG pathway tmn00999
Organism: Phaeoacremonium minimum (Eukaryotes > Fungi > Ascomycetes > Sordariomycetes)
Genes are placed on KEGG's reference pathway by orthology. The organism may not use every step.
Class: Metabolism > Biosynthesis of other secondary metabolites

[Reactions]
* L-Methionine => S-Adenosyl-L-methionine. Orthophosphate + Diphosphate + S-Adenosyl-L-methionine <=> ATP + L-Methionine + H2O (R00177, EC 2.5.1.6). Catalysed by S-adenosylmethionine synthetase: UCRPA7_1079.
* cis-beta-D-Glucosyl-2-hydroxycinnamate => cis-2-Hydroxycinnamate. cis-beta-D-Glucosyl-2-hydroxycinnamate + H2O <=> cis-2-Hydroxycinnamate + D-Glucose (R04998, EC 3.2.1.21). Catalysed by beta-glucosidase: UCRPA7_6240; beta-glucosidase: UCRPA7_1291, UCRPA7_2282, UCRPA7_2554, UCRPA7_2913, UCRPA7_3188, UCRPA7_3215, UCRPA7_3236, UCRPA7_3331, UCRPA7_3697, UCRPA7_4649, UCRPA7_6480, UCRPA7_6963, UCRPA7_7757, UCRPA7_8409, UCRPA7_8915, UCRPA7_964, UCRPA7_97.
* 3-Dehydroshikimate => 3,5-Dehydroshikimate. 3-Dehydroshikimate + NADP+ <=> 3,5-Dehydroshikimate + NADPH + H+ (R12885, EC 1.1.1.25). Catalysed by pentafunctional AROM polypeptide: UCRPA7_7489.
